Cell wall organisation > cutin and suberin > biosynthesis regulation > transcription factor (SHN)
Schrenkiella parvula, MapMan bin assignment (PLAZA 5.0)

Identifier: 21.9.3.1
Parent bin: Cell wall organisation > cutin and suberin > biosynthesis regulation

Genes assigned to this bin (2):
- Sp1g13690
- Sp2g22160
